A KEGG organism pathway
Organism: Mycobacterium dioxanotrophicus (Prokaryotes > Bacteria > Actinomycetota > Mycobacterium)
Projected from a reference pathway through KEGG orthologs, so not all of it need apply to this organism.

## Reactions
- Daidzin => Daidzein. Daidzin + H2O <=> Daidzein + beta-D-Glucose (R13051, EC 3.2.1.21). Catalysed by beta-glucosidase: BTO20_22825.
- Genistin => Genistein. Genistin + H2O <=> Genistein + beta-D-Glucose (R13052, EC 3.2.1.21). Catalysed by beta-glucosidase: BTO20_22825.
- Isoquercitrin => Quercetin. Isoquercitrin + H2O <=> Quercetin + beta-D-Glucose (R13065, EC 3.2.1.21). Catalysed by beta-glucosidase: BTO20_22825.
- Naringenin 7-O-beta-D-glucoside => Naringenin. Naringenin 7-O-beta-D-glucoside + H2O <=> Naringenin + beta-D-Glucose (R13081, EC 3.2.1.21). Catalysed by beta-glucosidase: BTO20_22825.

Name of this pathway: Degradation of flavonoids - Mycobacterium dioxanotrophicus
KEGG pathway mdx00946
Class: Metabolism > Biosynthesis of other secondary metabolites

Flavonoids are polyphenolic compounds with the C6-C3-C6 skeleton structure. Natural flavonoids, including their O-glycoside and C-glycoside forms, are synthesized as plant secondary metabolites and thus ubiquitously found in foods of plant origin. Because of the potential health benefits of dietary flavonoids, there has been much interest in characterizing the involvement of gut microbiome and identifying key metabolites and their interactions. For example, equol metabolized from soy products is known to have estrogenic activity.
